Methylamine degradation in Rhodovulum euryhalinum

Class: One-carbon metabolism. Proteins placed by automatic annotation (unreviewed entries).

Other members. Genes: EV655_11417 (A0A4R2KGI5)
